A KEGG organism pathway
Organism: Nocardioides anomalus (Prokaryotes > Bacteria > Actinomycetota > Nocardioides)
Genes are placed on KEGG's reference pathway by orthology. The organism may not use every step.
Only part of this genome's gene assignments is listed here.

Reaction sequence 1 (genes listed for only part of it):
(1) L-Glutamate => 4-Aminobutanoate. Reaction R00261.
(2) 4-Aminobutanoate <=> Succinate semialdehyde. 4-Aminobutanoate + 2-Oxoglutarate <=> Succinate semialdehyde + L-Glutamate (R01648, EC 2.6.1.19). Catalysed by 4-aminobutyrate aminotransferase / (S)-3-amino-2-methylpropionate transaminase / 5-aminovalerate transaminase: gabT (G5V58_06065).
(3) Succinate semialdehyde => Succinate. Succinate semialdehyde + NAD+ + H2O <=> Succinate + NADH + H+ (R00713, EC 1.2.1.16). Catalysed by succinate-semialdehyde dehydrogenase / glutarate-semialdehyde dehydrogenase: G5V58_02715, G5V58_03865, G5V58_18690, G5V58_22315, G5V58_25050. Alternatively: Succinate semialdehyde + NADP+ + H2O <=> Succinate + NADPH + H+ (R00714, EC 1.2.1.16, 1.2.1.79). Catalysed by succinate-semialdehyde dehydrogenase / glutarate-semialdehyde dehydrogenase: G5V58_02715, G5V58_03865, G5V58_18690, G5V58_22315, G5V58_25050.

Further reactions:
  L-Glutamate <=> Ammonia + 2-Oxoglutarate. L-Glutamate + NAD+ + H2O <=> 2-Oxoglutarate + Ammonia + NADH + H+ (R00243, EC 1.4.1.2). Catalysed by glutamate dehydrogenase: G5V58_16780.
  L-Glutamate <=> Ammonia + 2-Oxoglutarate. L-Glutamate + NADP+ + H2O <=> 2-Oxoglutarate + Ammonia + NADPH + H+ (R00248, EC 1.4.1.13). Catalysed by glutamate synthase (NADPH) large chain: gltB (G5V58_07395); glutamate synthase (NADPH) small chain: G5V58_07400.
  L-Glutamine + 2-Oxoglutarate => L-Glutamate. 2 L-Glutamate + NADP+ <=> L-Glutamine + 2-Oxoglutarate + NADPH + H+ (R00114, EC 1.4.1.13). Catalysed by glutamate synthase (NADPH) large chain: gltB; glutamate synthase (NADPH) small chain: G5V58_07400.
  L-Glutamate => L-Glutamine. ATP + L-Glutamate + Ammonia <=> ADP + Orthophosphate + L-Glutamine (R00253, EC 6.3.1.2). Catalysed by glutamine synthetase: G5V58_10610, glnA (G5V58_13630), glnA (G5V58_13825).
  L-Glutamine => Ammonia + L-Glutamate. L-Glutamine + H2O <=> L-Glutamate + Ammonia (R00256, EC 3.5.1.2, 6.3.5.5). Catalysed by carbamoyl-phosphate synthase large subunit: carB (G5V58_12530); carbamoyl-phosphate synthase small subunit: carA (G5V58_12535); phosphoribosylformylglycinamidine synthase subunit PurQ / glutaminase: purQ (G5V58_24785).
  L-Glutamine => Carbamoyl phosphate. 2 ATP + L-Glutamine + HCO3- + H2O <=> 2 ADP + Orthophosphate + L-Glutamate + Carbamoyl phosphate (R00575, EC 6.3.5.5). Catalysed by carbamoyl-phosphate synthase large subunit: carB; carbamoyl-phosphate synthase small subunit: carA.
  L-Glutamine => D-Glucosamine 6-phosphate. L-Glutamine + D-Fructose 6-phosphate <=> L-Glutamate + D-Glucosamine 6-phosphate (R00768, EC 2.6.1.16). Catalysed by glutamine---fructose-6-phosphate transaminase (isomerizing): glmS (G5V58_02555), G5V58_11945, glmS (G5V58_22370).
  L-Glutamine => 5-Phosphoribosylamine. 5-Phosphoribosylamine + Diphosphate + L-Glutamate <=> L-Glutamine + 5-Phospho-alpha-D-ribose 1-diphosphate + H2O (R01072, EC 2.4.2.14). Catalysed by amidophosphoribosyltransferase: G5V58_24905.
  (S)-1-Pyrroline-5-carboxylate <=> L-Glutamate. (S)-1-Pyrroline-5-carboxylate + NAD+ + 2 H2O <=> L-Glutamate + NADH + H+ (R00707, EC 1.2.1.88). Catalysed by 1-pyrroline-5-carboxylate dehydrogenase: pruA (G5V58_16830).
  (S)-1-Pyrroline-5-carboxylate <=> L-Glutamate. (S)-1-Pyrroline-5-carboxylate + NADP+ + 2 H2O <=> L-Glutamate + NADPH + H+ (R00708, EC 1.2.1.88). Catalysed by 1-pyrroline-5-carboxylate dehydrogenase: pruA.
  Pyruvate => L-Alanine. L-Alanine + NAD+ + H2O <=> Pyruvate + Ammonia + NADH + H+ (R00396, EC 1.4.1.1). Catalysed by alanine dehydrogenase: ald (G5V58_03905), ald (G5V58_12100).
  L-Aspartate => Oxaloacetate. L-Aspartate + H2O + Oxygen <=> Oxaloacetate + Ammonia + Hydrogen peroxide (R00357, EC 1.4.3.16). Catalysed by L-aspartate oxidase: G5V58_20200.
  L-Asparagine => L-Aspartate. L-Asparagine + H2O <=> L-Aspartate + Ammonia (R00485, EC 3.5.1.1). Catalysed by L-asparaginase: G5V58_10790.
  L-Aspartate <=> D-Aspartate (R00491, EC 5.1.1.13). Catalysed by aspartate racemase: G5V58_18970.
  L-Aspartate => N6-(1,2-Dicarboxyethyl)-AMP. GTP + IMP + L-Aspartate <=> GDP + Orthophosphate + N6-(1,2-Dicarboxyethyl)-AMP (R01135, EC 6.3.4.4). Catalysed by adenylosuccinate synthase: G5V58_20430.
  N6-(1,2-Dicarboxyethyl)-AMP => Fumarate. N6-(1,2-Dicarboxyethyl)-AMP <=> Fumarate + AMP (R01083, EC 4.3.2.2). Catalysed by adenylosuccinate lyase: G5V58_20410.
  L-Aspartate => N-Carbamoyl-L-aspartate. Carbamoyl phosphate + L-Aspartate <=> Orthophosphate + N-Carbamoyl-L-aspartate (R01397, EC 2.1.3.2). Catalysed by aspartate carbamoyltransferase catalytic subunit: G5V58_12550.
  L-Aspartate => N-(L-Arginino)succinate. ATP + L-Citrulline + L-Aspartate <=> AMP + Diphosphate + N-(L-Arginino)succinate (R01954, EC 6.3.4.5). Catalysed by argininosuccinate synthase: argG (G5V58_12195).
  N-(L-Arginino)succinate => Fumarate. N-(L-Arginino)succinate <=> Fumarate + L-Arginine (R01086, EC 4.3.2.1). Catalysed by argininosuccinate lyase: argH (G5V58_12185).

This pathway is Alanine, aspartate and glutamate metabolism - Nocardioides anomalus.
KEGG pathway nano00250
Class: Metabolism > Amino acid metabolism
